Chorismate biosynthesis in Crossiella cryophila

Class: Metabolic intermediate biosynthesis. Proteins placed by automatic annotation (unreviewed entries).

Sub-pathway: chorismate from D-erythrose 4-phosphate and phosphoenolpyruvate
Step 1 of 7: 3-deoxy-7-phosphoheptulonate synthase (EC 2.5.1.54). Genes: HNR67_005726 (A0A7W7CH09), HNR67_002069 (A0A7W7FRG0), HNR67_002818 (A0A7W7FT68)
  D-erythrose 4-phosphate + phosphoenolpyruvate + H2O = 7-phospho-2-dehydro-3-deoxy-D-arabino-heptonate + phosphate [RHEA:14717]
Step 2 of 7: 3-dehydroquinate synthase (EC 4.2.3.4). Genes: aroB (HNR67_007006, A0A7W7FXQ2)
  7-phospho-2-dehydro-3-deoxy-D-arabino-heptonate = 3-dehydroquinate + phosphate [RHEA:21968]
Step 3 of 7: 3-dehydroquinate dehydratase (EC 4.2.1.10). Genes: aroQ (HNR67_007005, A0A7W7FX28)
  3-dehydroquinate = 3-dehydroshikimate + H2O [RHEA:21096]
Step 5 of 7: shikimate kinase (EC 2.7.1.71). Genes: aroK (HNR67_007007, A0A7W7FZ84)
  shikimate + ATP = 3-phosphoshikimate + ADP + H(+) [RHEA:13121]
Step 6 of 7: 3-phosphoshikimate 1-carboxyvinyltransferase (EC 2.5.1.19). Genes: aroA (HNR67_001979, A0A7W7FRD3)
  3-phosphoshikimate + phosphoenolpyruvate = 5-O-(1-carboxyvinyl)-3-phosphoshikimate + phosphate [RHEA:21256]
Step 7 of 7: chorismate synthase (EC 4.2.3.5). Genes: aroC (HNR67_007008, A0A7W7CGM1)
  5-O-(1-carboxyvinyl)-3-phosphoshikimate = chorismate + phosphate [RHEA:21020]
